Organism: Tersicoccus phoenicis. Proteins placed by automatic annotation (unreviewed entries).

Sub-pathway: D-fructose 6-phosphate from N-acetylneuraminate
Step 3 of 5: N-acylglucosamine-6-phosphate 2-epimerase (EC 5.1.3.9). Genes: BKD30_07550 (A0A1R1LB62)
  an N-acyl-D-glucosamine 6-phosphate = an N-acyl-D-mannosamine 6-phosphate [RHEA:23932]
Step 5 of 5: glucosamine-6-phosphate deaminase (EC 3.5.99.6). Genes: nagB (BKD30_07545, A0A1R1LB38)
  alpha-D-glucosamine 6-phosphate + H2O = beta-D-fructose 6-phosphate + NH4(+) [RHEA:12172]

Pathway: N-acetylneuraminate degradation (amino-sugar metabolism) in Tersicoccus phoenicis.
